Organism: [Clostridium] saccharolyticum WM1. Proteins placed by automatic annotation (unreviewed entries).

Member: tRNA (guanine(46)-N(7))-methyltransferase (EC 2.1.1.33). Genes: trmB (Closa_4185, D9R2R3)
  guanosine(46) in tRNA + S-adenosyl-L-methionine = N(7)-methylguanosine(46) in tRNA + S-adenosyl-L-homocysteine [RHEA:42708]

Pathway: N(7)-methylguanine-tRNA biosynthesis (trna modification) in [Clostridium] saccharolyticum WM1.
